A KEGG organism pathway
Organism: Anastrepha ludens (Mexican fruit fly) (Eukaryotes > Animals > Insects > Diptera)
Derived from the reference map by orthology, which does not show that the pathway is active here.

Reaction sequence 1 (genes listed for only part of it):
(1) D-Glucose 1-phosphate => UDP-glucose. UTP + D-Glucose 1-phosphate <=> Diphosphate + UDP-glucose (R00289, EC 2.7.7.9). Catalysed by UTP--glucose-1-phosphate uridylyltransferase: UGP (128860025).
(2) UDP-glucose => Amylose. UDP-glucose + Amylose <=> UDP + Amylose (R00292, EC 2.4.1.11). Catalysed by glycogen synthase: GlyS (128861306); glycogenin: Gyg (128867429).
(3) From the substrate of step 1: D-Glucose 1-phosphate => ADP-glucose. Reaction R00948. No gene is listed for this step.
(4) ADP-glucose => Amylose. Reaction R02421. No gene is listed for this step.
(5) Amylose <=> Starch (R02110, EC 2.4.1.18). Catalysed by 1,4-alpha-glucan branching enzyme: AGBE (128867963).

Reaction sequence 2:
(1) Starch => D-Glucose 1-phosphate. Starch + Orthophosphate <=> Amylose + D-Glucose 1-phosphate (R02111, EC 2.4.1.1). Catalysed by glycogen phosphorylase: 128865286; glycogen debranching enzyme: 128868423.
(2) D-Glucose 1-phosphate <=> D-Glucose 6-phosphate (R08639, EC 5.4.2.2). Catalysed by phosphoglucomutase: Pgm1 (128862193), 128865847, 128866892.

Further reactions:
- D-Glucose => D-Glucose 6-phosphate. ATP + D-Glucose <=> ADP + D-Glucose 6-phosphate (R00299, EC 2.7.1.1). Catalysed by hexokinase: Hex-A (128857772), 128866130, 128866311.
- D-Glucose 6-phosphate => D-Glucose. D-Glucose 6-phosphate + H2O <=> D-Glucose + Orthophosphate (R00303, EC 3.1.3.9). Catalysed by glucose-6-phosphatase: G6P (128863929).
- alpha,alpha-Trehalose => D-Glucose. alpha,alpha-Trehalose + H2O <=> 2 D-Glucose (R00010, EC 3.2.1.28). Catalysed by alpha,alpha-trehalase: 128867823.
- D-Glucose 6-phosphate <=> D-Fructose 6-phosphate (R00771, EC 5.3.1.9). Catalysed by glucose-6-phosphate isomerase: Pgi (128868443).
- UDP-glucose + D-Glucose 6-phosphate => alpha,alpha'-Trehalose 6-phosphate. UDP-glucose + alpha-D-Glucose 6-phosphate <=> UDP + alpha,alpha'-Trehalose 6-phosphate (R02737, EC 2.4.1.15). Catalysed by trehalose 6-phosphate synthase/phosphatase: Tps1 (128862707).
- alpha,alpha'-Trehalose 6-phosphate => alpha,alpha-Trehalose. alpha,alpha'-Trehalose 6-phosphate + H2O <=> alpha,alpha-Trehalose + Orthophosphate (R02778, EC 3.1.3.12). Catalysed by trehalose 6-phosphate phosphatase: 128863034, 128865355; trehalose 6-phosphate synthase/phosphatase: Tps1.
- Starch <=> Dextrin + Maltose (R02112, EC 3.2.1.1). Catalysed by alpha-amylase: 128865705, 128865770, 128866454, 128866486.
- Maltose => D-Glucose. Maltose + H2O <=> 2 D-Glucose (R00028, EC 3.2.1.20). Catalysed by alpha-glucosidase: 128854724, 128855648, 128859250, 128859257, 128862869, 128866323, 128866411, 128866531, 128866532, 128866808, 128866928, 128867318, 128867606, 128867613, 128867645, 128868214, 128868220, 128868221, 128868338.
- Maltodextrin => Maltose. Maltodextrin + H2O <=> Maltose (R11262, EC 3.2.1.1). Catalysed by alpha-amylase: 128865705, 128865770, 128866454, 128866486.
- Sucrose => D-Glucose + D-Fructose. Sucrose + H2O <=> D-Fructose + D-Glucose (R00801, EC 3.2.1.20). Catalysed by alpha-glucosidase: 128854724, 128855648, 128859250, 128859257, 128862869, 128866323, 128866411, 128866531, 128866532, 128866808, 128866928, 128867318, 128867606, 128867613, 128867645, 128868214, 128868220, 128868221, 128868338.
- D-Fructose => D-Fructose 6-phosphate. ATP + D-Fructose <=> ADP + D-Fructose 6-phosphate (R00760, EC 2.7.1.1). Catalysed by hexokinase: Hex-A, 128866130, 128866311.

Name of this pathway: Starch and sucrose metabolism - Anastrepha ludens (Mexican fruit fly)
KEGG pathway alud00500
Class: Metabolism > Carbohydrate metabolism

Modules complete in this genome:
- Glycogen degradation, glycogen => glucose-6P (M00855)
- Glycogen biosynthesis, glucose-1P => glycogen/starch (M00854)
